Clusters of the STRING functional association network
Organism: Lechevalieria fradiae

Mixed, incl. HTH-type transcriptional repressor KstR2, C-terminal, and 3-hydroxyacyl-[acyl-carrier-protein] dehydratase activity: SDF46667.1 (Hypothetical protein); SDF46696.1 (Hypothetical protein); SDF46717.1 (Catechol 2,3-dioxygenase); SDF46780.1 (Acyl dehydratase); SDF46797.1 (Transcriptional regulator, TetR family)
Phosphopantetheine binding, and Siderophore metabolic process: SDF42734.1 (Acyl transferase domain-containing protein); SDF43195.1 (Amino acid adenylation domain-containing protein); SDF43212.1 (Pyochelin synthetase); SDF46756.1 (Non-ribosomal peptide synthetase component E (peptide arylation enzyme); SDF76746.1 (Acyl transferase domain-containing protein); SDG06453.1 (Amino acid adenylation domain-containing protein); SDG10869.1 (MbtH protein); SDG11097.1 (Amino acid adenylation domain-containing protein/natural product biosy); SDG25672.1 (Amino acid adenylation domain-containing protein); SDG49153.1 (Amino acid adenylation domain-containing protein); SDG49992.1 (Enediyne polyketide synthase); SDG65599.1 (Amino acid adenylation domain-containing protein); SDG83736.1 (Phosphopantetheine attachment site); SDG83768.1 (Phosphopantetheine attachment site); SDG83802.1 (trans-AT polyketide synthase, acyltransferase and oxidoreductase domai); SDG84130.1 (Pristinamycin I synthase-3 and 4); SDG84175.1 (Amino acid adenylation domain-containing protein); SDH07290.1 (MbtH protein); SDH33436.1 (Amino acid adenylation domain-containing protein); SDH33535.1 (Amino acid adenylation domain-containing protein); SDH31163.1 (Amino acid adenylation domain-containing protein); SDH31195.1 (Amino acid adenylation domain-containing protein); SDH31274.1 (Amino acid adenylation domain-containing protein); SDH32696.1 (Amino acid adenylation domain-containing protein); SDH32715.1 (Amino acid adenylation domain-containing protein/thioester reductase d); SDH46608.1 (Acyl transferase domain-containing protein); SDH48693.1 (Nonribosomal peptide synthetase protein BlmIV); SDH48938.1 (Phosphopantetheine attachment site); SDH49032.1 (Surfactin family lipopeptide synthetase A); SDH50788.1 (Phosphopantetheine attachment site); SDH56056.1 (Amino acid adenylation domain-containing protein); SDH56092.1 (Amino acid adenylation domain-containing protein)
Mixed, incl. Ligase-CoA domain, and Asp/Glu/hydantoin racemase: SDF46061.1 (YCII-related domain-containing protein); SDF46079.1 (Probable F420-dependent oxidoreductase, Rv2161c family); SDF46131.1 (Permease of the drug/metabolite transporter (DMT) superfamily); SDF46169.1 (2-polyprenyl-6-methoxyphenol hydroxylase); SDF46199.1 (Allantoin racemase); SDF46265.1 (Acyl-CoA synthetase (NDP forming))
Mixed, incl. Terpene catabolic process, and Tannase and feruloyl esterase: SDF40799.1 (Nicotinamidase-related amidase); SDF40819.1 (Transcriptional regulator, TetR family); SDF40839.1 (D-3-phosphoglycerate dehydrogenase/(S)-sulfolactate dehydrogenase); SDF40859.1 (Protein of unknown function); SDF40876.1 (Protein of unknown function); SDF46914.1 (SnoaL-like domain-containing protein); SDF46960.1 (Hypothetical protein); SDF78394.1 (DNA-binding transcriptional regulator, PucR family); SDF78411.1 (Predicted arabinose efflux permease, MFS family); SDF78426.1 (Feruloyl esterase); SDF78447.1 (Hypothetical protein); SDF74464.1 (Na+/melibiose symporter); SDG87618.1 (NTP pyrophosphatase, house-cleaning of non-canonical NTPs); SDG87643.1 (Uncharacterized protein YxjI)
Mixed, incl. Terpene catabolic process, and Phosphoglycerate dehydrogenase activity: SDF40799.1 (Nicotinamidase-related amidase); SDF40819.1 (Transcriptional regulator, TetR family); SDF40839.1 (D-3-phosphoglycerate dehydrogenase/(S)-sulfolactate dehydrogenase); SDF40859.1 (Protein of unknown function); SDF40876.1 (Protein of unknown function); SDF74464.1 (Na+/melibiose symporter)
Phosphopantetheine binding: SDF42734.1 (Acyl transferase domain-containing protein); SDF43195.1 (Amino acid adenylation domain-containing protein); SDF43212.1 (Pyochelin synthetase); SDF76746.1 (Acyl transferase domain-containing protein); SDG06453.1 (Amino acid adenylation domain-containing protein); SDG11097.1 (Amino acid adenylation domain-containing protein/natural product biosy); SDG25672.1 (Amino acid adenylation domain-containing protein); SDG49153.1 (Amino acid adenylation domain-containing protein); SDG49992.1 (Enediyne polyketide synthase); SDG65599.1 (Amino acid adenylation domain-containing protein); SDG83736.1 (Phosphopantetheine attachment site); SDG83768.1 (Phosphopantetheine attachment site); SDG83802.1 (trans-AT polyketide synthase, acyltransferase and oxidoreductase domai); SDG84130.1 (Pristinamycin I synthase-3 and 4); SDG84175.1 (Amino acid adenylation domain-containing protein); SDH07290.1 (MbtH protein); SDH33436.1 (Amino acid adenylation domain-containing protein); SDH31163.1 (Amino acid adenylation domain-containing protein); SDH31274.1 (Amino acid adenylation domain-containing protein); SDH32696.1 (Amino acid adenylation domain-containing protein); SDH32715.1 (Amino acid adenylation domain-containing protein/thioester reductase d); SDH46608.1 (Acyl transferase domain-containing protein); SDH48693.1 (Nonribosomal peptide synthetase protein BlmIV); SDH48938.1 (Phosphopantetheine attachment site); SDH49032.1 (Surfactin family lipopeptide synthetase A); SDH50788.1 (Phosphopantetheine attachment site); SDH56092.1 (Amino acid adenylation domain-containing protein)
Mixed, incl. Isoprenoid metabolic process, and 4-hydroxybenzoate nonaprenyltransferase activity: SDF32597.1 (2-polyprenyl-6-methoxyphenol hydroxylase); SDF32689.1 (Isopentenyldiphosphate isomerase); SDF37068.1 (Dehydrogenase (flavoprotein)); SDF37748.1 (Glycosyl hydrolase family 76); SDF37766.1 (Permease of the drug/metabolite transporter (DMT) superfamily); SDF37822.1 (Cupin domain-containing protein); SDF32512.1 (Histidinol-phosphate aminotransferase); SDF32532.1 (Geranylgeranyl diphosphate synthase, type I); SDF32558.1 (4-hydroxybenzoate polyprenyltransferase/geranylgeranylglycerol-phospha); SDF32585.1 (Squalene-hopene/tetraprenyl-beta-curcumene cyclase); SDF64140.1 (Heptaprenyl diphosphate synthase); SDF73579.1 (Phytoene desaturase); SDF73599.1 (Geranylgeranyl diphosphate synthase, type I); SDF73621.1 (Phytoene synthase); SDF80331.1 (Hypothetical protein); SDF80358.1 (Methyltransferase domain-containing protein); SDF80381.1 (Dehydrogenase (flavoprotein)); SDF74696.1 (Flavin containing amine oxidoreductase); idi (Isopentenyl-diphosphate delta-isomerase); SDG04820.1 (Phytoene desaturase); SDG04835.1 (Glycosyltransferase like family 2); SDG04855.1 (Putative membrane protein); SDG04872.1 (Isorenieratene synthase); ispG (4-hydroxy-3-methylbut-2-en-1-yl diphosphate synthase); dxr (1-deoxy-D-xylulose 5-phosphate reductoisomerase); SDG36420.1 (2-polyprenyl-6-methoxyphenol hydroxylase); SDG46387.1 (Phytoene dehydrogenase-related protein); SDG46411.1 (Nucleoside-diphosphate-sugar epimerase); SDG46434.1 (Hemerythrin HHE cation binding domain-containing protein); SDG43087.1 (P-hydroxybenzoate 3-monooxygenase); SDG51259.1 (Terpene synthase family, metal binding domain); SDG51286.1 (Halimadienyl-diphosphate synthase); SDG51315.1 (Geranylgeranyl diphosphate synthase, type I); SDG51324.1 (Cytochrome P450); SDG56993.1 (4-hydroxybenzoate polyprenyltransferase); SDG57009.1 (Acyl-CoA dehydrogenase); SDG57029.1 (Predicted naringenin-chalcone synthase); SDG71352.1 (Geranylgeranyl reductase family); SDG71369.1 (Dehydrogenase (flavoprotein)); SDG71385.1 (Methyltransferase); SDG71405.1 (Alkylresorcinol/alkylpyrone synthase); SDG71415.1 (4-hydroxybenzoate polyprenyltransferase); ispH (4-hydroxy-3-methylbut-2-enyl diphosphate reductase); SDG77404.1 (Short-chain Z-isoprenyl diphosphate synthase); ispE (4-diphosphocytidyl-2-C-methyl-D-erythritol kinase); SDG91863.1 (Small subunit ribosomal protein S1); ispF (2-C-methyl-D-erythritol 2,4-cyclodiphosphate synthase); ispD (2-C-methyl-D-erythritol 4-phosphate cytidylyltransferase); ispH-2 (4-hydroxy-3-methylbut-2-enyl diphosphate reductase); dxs (1-deoxy-D-xylulose-5-phosphate synthase); dxs-2 (1-deoxy-D-xylulose-5-phosphate synthase); SDH11891.1 (Geranylgeranyl diphosphate synthase, type I); SDH37724.1 (Undecaprenyl diphosphate synthase); SDH46647.1 (4-hydroxy-3-methylbut-2-enyl diphosphate reductase); SDH57888.1 (Lycopene beta-cyclase)
Isoprenoid metabolic process, and PFTB repeat: SDF32597.1 (2-polyprenyl-6-methoxyphenol hydroxylase); SDF32689.1 (Isopentenyldiphosphate isomerase); SDF37068.1 (Dehydrogenase (flavoprotein)); SDF32512.1 (Histidinol-phosphate aminotransferase); SDF32532.1 (Geranylgeranyl diphosphate synthase, type I); SDF32558.1 (4-hydroxybenzoate polyprenyltransferase/geranylgeranylglycerol-phospha); SDF32585.1 (Squalene-hopene/tetraprenyl-beta-curcumene cyclase); SDF64140.1 (Heptaprenyl diphosphate synthase); SDF73579.1 (Phytoene desaturase); SDF73599.1 (Geranylgeranyl diphosphate synthase, type I); SDF73621.1 (Phytoene synthase); SDF74696.1 (Flavin containing amine oxidoreductase); idi (Isopentenyl-diphosphate delta-isomerase); SDG04820.1 (Phytoene desaturase); SDG04835.1 (Glycosyltransferase like family 2); SDG04855.1 (Putative membrane protein); SDG04872.1 (Isorenieratene synthase); ispG (4-hydroxy-3-methylbut-2-en-1-yl diphosphate synthase); dxr (1-deoxy-D-xylulose 5-phosphate reductoisomerase); SDG36420.1 (2-polyprenyl-6-methoxyphenol hydroxylase); SDG46387.1 (Phytoene dehydrogenase-related protein); SDG46411.1 (Nucleoside-diphosphate-sugar epimerase); SDG46434.1 (Hemerythrin HHE cation binding domain-containing protein); SDG43087.1 (P-hydroxybenzoate 3-monooxygenase); SDG51259.1 (Terpene synthase family, metal binding domain); SDG51286.1 (Halimadienyl-diphosphate synthase); SDG51315.1 (Geranylgeranyl diphosphate synthase, type I); SDG51324.1 (Cytochrome P450); ispH (4-hydroxy-3-methylbut-2-enyl diphosphate reductase); SDG77404.1 (Short-chain Z-isoprenyl diphosphate synthase); ispE (4-diphosphocytidyl-2-C-methyl-D-erythritol kinase); SDG91863.1 (Small subunit ribosomal protein S1); ispF (2-C-methyl-D-erythritol 2,4-cyclodiphosphate synthase); ispD (2-C-methyl-D-erythritol 4-phosphate cytidylyltransferase); ispH-2 (4-hydroxy-3-methylbut-2-enyl diphosphate reductase); dxs (1-deoxy-D-xylulose-5-phosphate synthase); dxs-2 (1-deoxy-D-xylulose-5-phosphate synthase); SDH11891.1 (Geranylgeranyl diphosphate synthase, type I); SDH37724.1 (Undecaprenyl diphosphate synthase); SDH46647.1 (4-hydroxy-3-methylbut-2-enyl diphosphate reductase); SDH57888.1 (Lycopene beta-cyclase)
Isoprenoid biosynthetic process, and PFTB repeat: SDF32597.1 (2-polyprenyl-6-methoxyphenol hydroxylase); SDF32689.1 (Isopentenyldiphosphate isomerase); SDF32512.1 (Histidinol-phosphate aminotransferase); SDF32532.1 (Geranylgeranyl diphosphate synthase, type I); SDF32558.1 (4-hydroxybenzoate polyprenyltransferase/geranylgeranylglycerol-phospha); SDF32585.1 (Squalene-hopene/tetraprenyl-beta-curcumene cyclase); SDF64140.1 (Heptaprenyl diphosphate synthase); SDF73599.1 (Geranylgeranyl diphosphate synthase, type I); idi (Isopentenyl-diphosphate delta-isomerase); ispG (4-hydroxy-3-methylbut-2-en-1-yl diphosphate synthase); dxr (1-deoxy-D-xylulose 5-phosphate reductoisomerase); SDG43087.1 (P-hydroxybenzoate 3-monooxygenase); SDG51259.1 (Terpene synthase family, metal binding domain); SDG51286.1 (Halimadienyl-diphosphate synthase); SDG51315.1 (Geranylgeranyl diphosphate synthase, type I); SDG51324.1 (Cytochrome P450); ispH (4-hydroxy-3-methylbut-2-enyl diphosphate reductase); SDG77404.1 (Short-chain Z-isoprenyl diphosphate synthase); ispE (4-diphosphocytidyl-2-C-methyl-D-erythritol kinase); SDG91863.1 (Small subunit ribosomal protein S1); ispF (2-C-methyl-D-erythritol 2,4-cyclodiphosphate synthase); ispD (2-C-methyl-D-erythritol 4-phosphate cytidylyltransferase); ispH-2 (4-hydroxy-3-methylbut-2-enyl diphosphate reductase); dxs (1-deoxy-D-xylulose-5-phosphate synthase); dxs-2 (1-deoxy-D-xylulose-5-phosphate synthase); SDH11891.1 (Geranylgeranyl diphosphate synthase, type I); SDH37724.1 (Undecaprenyl diphosphate synthase); SDH46647.1 (4-hydroxy-3-methylbut-2-enyl diphosphate reductase)
Isoprenoid biosynthetic process, and PFTB repeat: SDF32597.1 (2-polyprenyl-6-methoxyphenol hydroxylase); SDF32689.1 (Isopentenyldiphosphate isomerase); SDF32512.1 (Histidinol-phosphate aminotransferase); SDF32532.1 (Geranylgeranyl diphosphate synthase, type I); SDF32558.1 (4-hydroxybenzoate polyprenyltransferase/geranylgeranylglycerol-phospha); SDF32585.1 (Squalene-hopene/tetraprenyl-beta-curcumene cyclase); SDF64140.1 (Heptaprenyl diphosphate synthase); SDF73599.1 (Geranylgeranyl diphosphate synthase, type I); idi (Isopentenyl-diphosphate delta-isomerase); ispG (4-hydroxy-3-methylbut-2-en-1-yl diphosphate synthase); dxr (1-deoxy-D-xylulose 5-phosphate reductoisomerase); ispH (4-hydroxy-3-methylbut-2-enyl diphosphate reductase); SDG77404.1 (Short-chain Z-isoprenyl diphosphate synthase); ispE (4-diphosphocytidyl-2-C-methyl-D-erythritol kinase); SDG91863.1 (Small subunit ribosomal protein S1); ispF (2-C-methyl-D-erythritol 2,4-cyclodiphosphate synthase); ispD (2-C-methyl-D-erythritol 4-phosphate cytidylyltransferase); ispH-2 (4-hydroxy-3-methylbut-2-enyl diphosphate reductase); dxs (1-deoxy-D-xylulose-5-phosphate synthase); dxs-2 (1-deoxy-D-xylulose-5-phosphate synthase); SDH11891.1 (Geranylgeranyl diphosphate synthase, type I); SDH37724.1 (Undecaprenyl diphosphate synthase); SDH46647.1 (4-hydroxy-3-methylbut-2-enyl diphosphate reductase)
Isoprenoid biosynthetic process, and PFTB repeat: SDF32597.1 (2-polyprenyl-6-methoxyphenol hydroxylase); SDF32689.1 (Isopentenyldiphosphate isomerase); SDF32512.1 (Histidinol-phosphate aminotransferase); SDF32532.1 (Geranylgeranyl diphosphate synthase, type I); SDF32558.1 (4-hydroxybenzoate polyprenyltransferase/geranylgeranylglycerol-phospha); SDF32585.1 (Squalene-hopene/tetraprenyl-beta-curcumene cyclase); SDF64140.1 (Heptaprenyl diphosphate synthase); SDF73599.1 (Geranylgeranyl diphosphate synthase, type I); idi (Isopentenyl-diphosphate delta-isomerase); SDG77404.1 (Short-chain Z-isoprenyl diphosphate synthase); SDH11891.1 (Geranylgeranyl diphosphate synthase, type I); SDH37724.1 (Undecaprenyl diphosphate synthase); SDH46647.1 (4-hydroxy-3-methylbut-2-enyl diphosphate reductase)
Polyprenyl synthetase, conserved site, and Polyprenol metabolic process: SDF64140.1 (Heptaprenyl diphosphate synthase); SDF73599.1 (Geranylgeranyl diphosphate synthase, type I); idi (Isopentenyl-diphosphate delta-isomerase); SDG77404.1 (Short-chain Z-isoprenyl diphosphate synthase); SDH11891.1 (Geranylgeranyl diphosphate synthase, type I); SDH37724.1 (Undecaprenyl diphosphate synthase)
Phosphopantetheine binding: SDF42734.1 (Acyl transferase domain-containing protein); SDF43195.1 (Amino acid adenylation domain-containing protein); SDF43212.1 (Pyochelin synthetase); SDF76746.1 (Acyl transferase domain-containing protein); SDG11097.1 (Amino acid adenylation domain-containing protein/natural product biosy); SDG49992.1 (Enediyne polyketide synthase); SDG65599.1 (Amino acid adenylation domain-containing protein); SDG83736.1 (Phosphopantetheine attachment site); SDG83768.1 (Phosphopantetheine attachment site); SDG84130.1 (Pristinamycin I synthase-3 and 4); SDG84175.1 (Amino acid adenylation domain-containing protein); SDH31163.1 (Amino acid adenylation domain-containing protein); SDH31274.1 (Amino acid adenylation domain-containing protein); SDH32696.1 (Amino acid adenylation domain-containing protein); SDH32715.1 (Amino acid adenylation domain-containing protein/thioester reductase d); SDH48693.1 (Nonribosomal peptide synthetase protein BlmIV); SDH48938.1 (Phosphopantetheine attachment site); SDH49032.1 (Surfactin family lipopeptide synthetase A); SDH50788.1 (Phosphopantetheine attachment site)
Mixed, incl. PFTB repeat, and 4-hydroxybenzoate nonaprenyltransferase activity: SDF32597.1 (2-polyprenyl-6-methoxyphenol hydroxylase); SDF32512.1 (Histidinol-phosphate aminotransferase); SDF32532.1 (Geranylgeranyl diphosphate synthase, type I); SDF32558.1 (4-hydroxybenzoate polyprenyltransferase/geranylgeranylglycerol-phospha); SDF32585.1 (Squalene-hopene/tetraprenyl-beta-curcumene cyclase)
Isoprene biosynthesis: ispG (4-hydroxy-3-methylbut-2-en-1-yl diphosphate synthase); dxr (1-deoxy-D-xylulose 5-phosphate reductoisomerase); ispH (4-hydroxy-3-methylbut-2-enyl diphosphate reductase); ispE (4-diphosphocytidyl-2-C-methyl-D-erythritol kinase); SDG91863.1 (Small subunit ribosomal protein S1); ispF (2-C-methyl-D-erythritol 2,4-cyclodiphosphate synthase); ispD (2-C-methyl-D-erythritol 4-phosphate cytidylyltransferase); ispH-2 (4-hydroxy-3-methylbut-2-enyl diphosphate reductase); dxs (1-deoxy-D-xylulose-5-phosphate synthase); dxs-2 (1-deoxy-D-xylulose-5-phosphate synthase)
Isopentenyl diphosphate metabolic process: ispG (4-hydroxy-3-methylbut-2-en-1-yl diphosphate synthase); dxr (1-deoxy-D-xylulose 5-phosphate reductoisomerase); ispE (4-diphosphocytidyl-2-C-methyl-D-erythritol kinase); ispF (2-C-methyl-D-erythritol 2,4-cyclodiphosphate synthase); ispD (2-C-methyl-D-erythritol 4-phosphate cytidylyltransferase)
Phosphopantetheine binding: SDF43195.1 (Amino acid adenylation domain-containing protein); SDF43212.1 (Pyochelin synthetase); SDG83736.1 (Phosphopantetheine attachment site); SDG83768.1 (Phosphopantetheine attachment site); SDG84130.1 (Pristinamycin I synthase-3 and 4); SDG84175.1 (Amino acid adenylation domain-containing protein); SDH31163.1 (Amino acid adenylation domain-containing protein); SDH31274.1 (Amino acid adenylation domain-containing protein); SDH32696.1 (Amino acid adenylation domain-containing protein); SDH32715.1 (Amino acid adenylation domain-containing protein/thioester reductase d); SDH48693.1 (Nonribosomal peptide synthetase protein BlmIV); SDH48938.1 (Phosphopantetheine attachment site); SDH49032.1 (Surfactin family lipopeptide synthetase A); SDH50788.1 (Phosphopantetheine attachment site)
PFTB repeat, and Isoprenoid synthase domain superfamily: SDG43087.1 (P-hydroxybenzoate 3-monooxygenase); SDG51259.1 (Terpene synthase family, metal binding domain); SDG51286.1 (Halimadienyl-diphosphate synthase); SDG51315.1 (Geranylgeranyl diphosphate synthase, type I); SDG51324.1 (Cytochrome P450)
Mixed, incl. Thioester reductase-like domain, and Polyketide synthase dehydratase: SDF43195.1 (Amino acid adenylation domain-containing protein); SDG83768.1 (Phosphopantetheine attachment site); SDH31163.1 (Amino acid adenylation domain-containing protein); SDH31274.1 (Amino acid adenylation domain-containing protein); SDH32715.1 (Amino acid adenylation domain-containing protein/thioester reductase d)
Carotenoid biosynthesis, and Tryptophan halogenase: SDF37068.1 (Dehydrogenase (flavoprotein)); SDF73579.1 (Phytoene desaturase); SDF73621.1 (Phytoene synthase); SDF74696.1 (Flavin containing amine oxidoreductase); SDG04820.1 (Phytoene desaturase); SDG04835.1 (Glycosyltransferase like family 2); SDG04855.1 (Putative membrane protein); SDG04872.1 (Isorenieratene synthase); SDG36420.1 (2-polyprenyl-6-methoxyphenol hydroxylase); SDH57888.1 (Lycopene beta-cyclase)
Carotenoid biosynthetic process, and Carotenoid biosynthesis: SDF73579.1 (Phytoene desaturase); SDF73621.1 (Phytoene synthase); SDF74696.1 (Flavin containing amine oxidoreductase); SDG04872.1 (Isorenieratene synthase); SDH57888.1 (Lycopene beta-cyclase)
Mixed, incl. Polyketide synthase, type III, and 4-hydroxybenzoate nonaprenyltransferase activity: SDF37748.1 (Glycosyl hydrolase family 76); SDF37766.1 (Permease of the drug/metabolite transporter (DMT) superfamily); SDF37822.1 (Cupin domain-containing protein); SDG56993.1 (4-hydroxybenzoate polyprenyltransferase); SDG57009.1 (Acyl-CoA dehydrogenase); SDG57029.1 (Predicted naringenin-chalcone synthase); SDG71352.1 (Geranylgeranyl reductase family); SDG71369.1 (Dehydrogenase (flavoprotein)); SDG71385.1 (Methyltransferase); SDG71405.1 (Alkylresorcinol/alkylpyrone synthase); SDG71415.1 (4-hydroxybenzoate polyprenyltransferase)
Mixed, incl. Polyketide synthase, type III, and Geranylgeranyl reductase family: SDG71352.1 (Geranylgeranyl reductase family); SDG71369.1 (Dehydrogenase (flavoprotein)); SDG71385.1 (Methyltransferase); SDG71405.1 (Alkylresorcinol/alkylpyrone synthase); SDG71415.1 (4-hydroxybenzoate polyprenyltransferase)
Mixed, incl. Flavin amine oxidase, and UbiE/COQ5 methyltransferase: SDF73709.1 (Isorenieratene synthase); SDF73726.1 (Ubiquinone/menaquinone biosynthesis C-methylase UbiE); SDF73746.1 (Hypothetical protein); SDF73770.1 (Predicted arabinose efflux permease, MFS family); SDF73797.1 (Hypothetical protein); SDF73809.1 (Hypothetical protein)
Mixed, incl. Biosynthesis of various secondary metabolites - part 3, and N-acetyltransferase activity: SDF32826.1 (Acetyltransferase (GNAT) family protein); SDF45175.1 (Protein N-acetyltransferase, RimJ/RimL family); SDF65598.1 (Protein of unknown function); SDF65626.1 (Hypothetical protein); SDF65645.1 (Hypothetical protein); SDF65664.1 (Hypothetical protein); SDF65688.1 (Thiamine kinase); SDF65715.1 (Hypothetical protein); SDF76759.1 (Predicted kinase, aminoglycoside phosphotransferase (APT) family); SDF81382.1 (Hypothetical protein); SDF92311.1 (Protein N-acetyltransferase, RimJ/RimL family); SDF92333.1 (Hypothetical protein); ahcY (Adenosylhomocysteinase); SDF92366.1 (Hypothetical protein); SDF92386.1 (Immunity protein Imm1); SDF99080.1 (Protein N-acetyltransferase, RimJ/RimL family); SDG06658.1 (Nucleoside phosphorylase); SDG12078.1 (Protein N-acetyltransferase, RimJ/RimL family); SDG19993.1 (L-ornithine N5-oxygenase); SDG38697.1 (Phosphotransferase enzyme family protein); SDG47521.1 (DNA polymerase-3 subunit chi); SDG47535.1 (Siderophore synthetase component); SDG66361.1 (Protein N-acetyltransferase, RimJ/RimL family); SDG64446.1 (Hypothetical protein); SDG64470.1 (Protein N-acetyltransferase, RimJ/RimL family); SDG64484.1 (Cholest-4-en-3-one 26-monooxygenase); SDG79699.1 (Ribosomal-protein-alanine N-acetyltransferase); SDG87078.1 (Transcriptional regulator, TetR family); SDG87102.1 (Protein N-acetyltransferase, RimJ/RimL family); SDH07317.1 (L-ornithine N5-oxygenase); SDH16711.1 (DNA (cytosine-5)-methyltransferase 1); SDH25896.1 (DNA (cytosine-5)-methyltransferase 1); SDH40677.1 (Hypothetical protein); SDH40706.1 (NADPH:quinone reductase); SDH40726.1 (DNA-binding transcriptional regulator, MarR family); SDH43205.1 (Zn-dependent amino-or carboxypeptidase, M28 family); SDH43247.1 (Protein N-acetyltransferase, RimJ/RimL family); SDH43262.1 (Putative NAD(P)H quinone oxidoreductase, PIG3 family); SDH52811.1 (Nucleoside phosphorylase)
Mixed, incl. Biosynthesis of various secondary metabolites - part 3, and N-acetyltransferase activity: SDF32826.1 (Acetyltransferase (GNAT) family protein); SDF45175.1 (Protein N-acetyltransferase, RimJ/RimL family); SDF76759.1 (Predicted kinase, aminoglycoside phosphotransferase (APT) family); SDF81382.1 (Hypothetical protein); SDF92311.1 (Protein N-acetyltransferase, RimJ/RimL family); SDF92333.1 (Hypothetical protein); ahcY (Adenosylhomocysteinase); SDF92366.1 (Hypothetical protein); SDF92386.1 (Immunity protein Imm1); SDF99080.1 (Protein N-acetyltransferase, RimJ/RimL family); SDG06658.1 (Nucleoside phosphorylase); SDG12078.1 (Protein N-acetyltransferase, RimJ/RimL family); SDG19993.1 (L-ornithine N5-oxygenase); SDG38697.1 (Phosphotransferase enzyme family protein); SDG47521.1 (DNA polymerase-3 subunit chi); SDG47535.1 (Siderophore synthetase component); SDG66361.1 (Protein N-acetyltransferase, RimJ/RimL family); SDG64446.1 (Hypothetical protein); SDG64470.1 (Protein N-acetyltransferase, RimJ/RimL family); SDG64484.1 (Cholest-4-en-3-one 26-monooxygenase); SDG79699.1 (Ribosomal-protein-alanine N-acetyltransferase); SDG87078.1 (Transcriptional regulator, TetR family); SDG87102.1 (Protein N-acetyltransferase, RimJ/RimL family); SDH07317.1 (L-ornithine N5-oxygenase); SDH16711.1 (DNA (cytosine-5)-methyltransferase 1); SDH25896.1 (DNA (cytosine-5)-methyltransferase 1); SDH40677.1 (Hypothetical protein); SDH40706.1 (NADPH:quinone reductase); SDH40726.1 (DNA-binding transcriptional regulator, MarR family); SDH43205.1 (Zn-dependent amino-or carboxypeptidase, M28 family); SDH43247.1 (Protein N-acetyltransferase, RimJ/RimL family); SDH43262.1 (Putative NAD(P)H quinone oxidoreductase, PIG3 family); SDH52811.1 (Nucleoside phosphorylase)
